Organism: Utricularia gibba
Source: MapMan bin assignment (PLAZA 5.0)

Genes assigned to this bin (3):
- unitig_22.g5136
- unitig_27.g25158
- unitig_578.g15818

MapMan bin: Protein homeostasis > ubiquitin-proteasome system > ubiquitin-fold protein conjugation > ubiquitin conjugation (ubiquitylation) > polyubiquitination > Ubc13-Uev1 conjugating E2 complex > component Uev1
Identifier: 19.2.2.1.5.1.2
Parent bin: Protein homeostasis > ubiquitin-proteasome system > ubiquitin-fold protein conjugation > ubiquitin conjugation (ubiquitylation) > polyubiquitination > Ubc13-Uev1 conjugating E2 complex
